# Aminoacyl-tRNA biosynthesis - Pediococcus siamensis
KEGG pathway psis00970
Organism: Pediococcus siamensis (Prokaryotes > Bacteria > Bacilli > Pediococcus)
Genes are placed on KEGG's reference pathway by orthology. The organism may not use every step.
Only part of this genome's gene assignments is listed here.
Class: Genetic Information Processing > Translation

## Reactions
L-Tyrosine => L-Tyrosyl-tRNA(Tyr). ATP + L-Tyrosine + tRNA(Tyr) <=> AMP + Diphosphate + L-Tyrosyl-tRNA(Tyr) (R02918, EC 6.1.1.1). Catalysed by tyrosyl-tRNA synthetase: tyrS (ACLJJ6_00460).
L-Arginine => L-Arginyl-tRNA(Arg). ATP + L-Arginine + tRNA(Arg) <=> AMP + Diphosphate + L-Arginyl-tRNA(Arg) (R03646, EC 6.1.1.19). Catalysed by arginyl-tRNA synthetase: argS (ACLJJ6_05935).
L-Asparagine => L-Asparaginyl-tRNA(Asn). ATP + L-Asparagine + tRNA(Asn) <=> AMP + Diphosphate + L-Asparaginyl-tRNA(Asn) (R03648, EC 6.1.1.22). Catalysed by asparaginyl-tRNA synthetase: asnS (ACLJJ6_05085).
L-Asparaginyl-tRNA(Asn) => L-Aspartyl-tRNA(Asn). L-Asparaginyl-tRNA(Asn) + L-Glutamate + Orthophosphate + ADP <=> L-Aspartyl-tRNA(Asn) + L-Glutamine + ATP + H2O (R04212, EC 6.3.5.6). Catalysed by aspartyl-tRNA(Asn)/glutamyl-tRNA(Gln) amidotransferase subunit B: gatB (ACLJJ6_06540); aspartyl-tRNA(Asn)/glutamyl-tRNA(Gln) amidotransferase subunit C: gatC (ACLJJ6_06550).
L-Cysteine => L-Cysteinyl-tRNA(Cys). ATP + L-Cysteine + tRNA(Cys) <=> AMP + Diphosphate + L-Cysteinyl-tRNA(Cys) (R03650, EC 6.1.1.16). Catalysed by cysteinyl-tRNA synthetase: cysS (ACLJJ6_07640).
L-Glutamate => L-Glutamyl-tRNA(Gln). ATP + L-Glutamate + tRNA(Gln) <=> AMP + Diphosphate + L-Glutamyl-tRNA(Gln) (R03651, EC 6.1.1.24). Catalysed by nondiscriminating glutamyl-tRNA synthetase: gltX (ACLJJ6_07645).
Glutaminyl-tRNA => L-Glutamyl-tRNA(Gln). Glutaminyl-tRNA + L-Glutamate + Orthophosphate + ADP <=> L-Glutamyl-tRNA(Gln) + L-Glutamine + ATP + H2O (R03905, EC 6.3.5.7). Catalysed by aspartyl-tRNA(Asn)/glutamyl-tRNA(Gln) amidotransferase subunit B: gatB; aspartyl-tRNA(Asn)/glutamyl-tRNA(Gln) amidotransferase subunit C: gatC.
Glycine => Glycyl-tRNA(Gly). ATP + Glycine + tRNA(Gly) <=> AMP + Diphosphate + Glycyl-tRNA(Gly) (R03654, EC 6.1.1.14). Catalysed by glycyl-tRNA synthetase alpha chain: glyQ (ACLJJ6_04565); glycyl-tRNA synthetase beta chain: glyS (ACLJJ6_04570).
L-Histidine => L-Histidyl-tRNA(His). ATP + L-Histidine + tRNA(His) <=> AMP + Diphosphate + L-Histidyl-tRNA(His) (R03655, EC 6.1.1.21). Catalysed by histidyl-tRNA synthetase: hisS (ACLJJ6_04490).
L-Isoleucine => L-Isoleucyl-tRNA(Ile). ATP + L-Isoleucine + tRNA(Ile) <=> AMP + Diphosphate + L-Isoleucyl-tRNA(Ile) (R03656, EC 6.1.1.5). Catalysed by isoleucyl-tRNA synthetase: ileS (ACLJJ6_03780).
L-Leucine => L-Leucyl-tRNA. ATP + L-Leucine + tRNA(Leu) <=> AMP + Diphosphate + L-Leucyl-tRNA (R03657, EC 6.1.1.4). Catalysed by leucyl-tRNA synthetase: leuS (ACLJJ6_06055).
L-Lysine => L-Lysyl-tRNA. ATP + L-Lysine + tRNA(Lys) <=> AMP + Diphosphate + L-Lysyl-tRNA (R03658, EC 6.1.1.6). Catalysed by lysyl-tRNA synthetase, class II: lysS (ACLJJ6_07945).
L-Methionyl-tRNA + 10-Formyltetrahydrofolate <=> Tetrahydrofolate + N-Formylmethionyl-tRNA (R03940, EC 2.1.2.9). Catalysed by methionyl-tRNA formyltransferase: fmt (ACLJJ6_05425).
L-Phenylalanine => L-Phenylalanyl-tRNA(Phe). ATP + L-Phenylalanine + tRNA(Phe) <=> AMP + Diphosphate + L-Phenylalanyl-tRNA(Phe) (R03660, EC 6.1.1.20). Catalysed by phenylalanyl-tRNA synthetase alpha chain: pheS (ACLJJ6_05680); phenylalanyl-tRNA synthetase beta chain: pheT (ACLJJ6_05675).
L-Serine => L-Seryl-tRNA(Ser). ATP + L-Serine + tRNA(Ser) <=> AMP + Diphosphate + L-Seryl-tRNA(Ser) (R03662, EC 6.1.1.11). Catalysed by seryl-tRNA synthetase: serS (ACLJJ6_06885).
L-Threonine => L-Threonyl-tRNA(Thr). ATP + L-Threonine + tRNA(Thr) <=> AMP + Diphosphate + L-Threonyl-tRNA(Thr) (R03663, EC 6.1.1.3). Catalysed by threonyl-tRNA synthetase: thrS (ACLJJ6_05805).
L-Tryptophan => L-Tryptophanyl-tRNA(Trp). ATP + L-Tryptophan + tRNA(Trp) <=> AMP + Diphosphate + L-Tryptophanyl-tRNA(Trp) (R03664, EC 6.1.1.2). Catalysed by tryptophanyl-tRNA synthetase: trpS (ACLJJ6_00535).
L-Aspartate => L-Aspartyl-tRNA(Asp). tRNA(Asp) + L-Aspartate + ATP <=> L-Aspartyl-tRNA(Asp) + Diphosphate + AMP (R05577, EC 6.1.1.12). Catalysed by aspartyl-tRNA synthetase: aspS (ACLJJ6_04495).
L-Glutamate => L-Glutamyl-tRNA(Glu). tRNA(Glu) + L-Glutamate + ATP <=> L-Glutamyl-tRNA(Glu) + Diphosphate + AMP (R05578, EC 6.1.1.24). Catalysed by nondiscriminating glutamyl-tRNA synthetase: gltX.
L-Serine => L-Seryl-tRNA(Sec). ATP + L-Serine + tRNA(Sec) <=> AMP + Diphosphate + L-Seryl-tRNA(Sec) (R08218, EC 6.1.1.11). Catalysed by seryl-tRNA synthetase: serS.
